Propanoate metabolism in Methylobacterium nodulans ORS 2060
Subsystem of EMBL GEMs Methylobacterium nodulans ORS 2060, a genome-scale metabolic model of Methylobacterium nodulans ORS 2060. It holds 3 reactions and 3 genes.
The model file names no subsystems; reactions are grouped by the subsystem or pathway that their identifiers have in BiGG, VMH, KEGG or MetaCyc, so a group may be only a fragment of its pathway.

1. Acetyl-CoA synthase (propionate) (ACS2), EC 6.2.1.17
   ATP + CoA + Propionate (n-C3:0) => AMP + Propanoyl-CoA + Diphosphate  (cytosol)
   Genes: WP_015928753.1 or WP_015933056.1

2. Propionyl-CoA carboxylase (PPCOAC), EC 6.4.1.3
   ATP + Bicarbonate + Propanoyl-CoA => ADP + H+ + (S)-Methylmalonyl-CoA + Phosphate  (cytosol)

3. (S)-Methylmalonate semialdehyde:NAD+ oxidoreductase (CoA-propanoylating) (MMTSAO), EC 1.2.1.27
   CoA + NAD+ + (S)-Methylmalonate semialdehyde => CO2 + NADH + Propanoyl-CoA  (cytosol)
   Genes: WP_015929170.1

Genes: WP_015928753.1, WP_015933056.1, WP_015929170.1